A KEGG organism pathway
Organism: Theobroma cacao (cacao) (Eukaryotes > Plants > Eudicots > Mallow family)
The steps and any description are KEGG's general ones. This genome's genes are matched to them by orthology.

## Interactions and regulation (reference wiring, genes placed by orthology)
18590140 [ILK] inhibits 18607133 [GSK3B] by phosphorylation.

## Genes
18590140: integrin-linked protein kinase homolog pat-4 [K06272; EC 2.7.11.1]
ROP9 (18588568): rac-like GTP-binding protein ARAC7 [K04392]
ROP2 (18591583): rac-like GTP-binding protein 5 [K04392]
RAC2 (18596759): rac-like GTP-binding protein RAC13 [K04392]
18603854: rac-like GTP-binding protein ARAC8 [K04392]
18607552: rac-like GTP-binding protein 5 [K04392]
18610734: rac-like GTP-binding protein RHO1 [K04392]
18614531: rac-like GTP-binding protein RAC2 [K04392]
18607133: shaggy-related protein kinase kappa [K03083; EC 2.7.11.26]
TOR (18608126): serine/threonine-protein kinase TOR [K07203; EC 2.7.11.1]

The pathway described above: Integrin signaling - Theobroma cacao (cacao)
KEGG pathway tcc04518
